A KEGG organism pathway
Organism: Candidatus Fokinia solitaria (Prokaryotes > Bacteria > Alphaproteobacteria > Fokinia)
Derived from the reference map by orthology, which does not show that the pathway is active here.

Reactions:
* Acetyl-CoA => Acetoacetyl-CoA. 2 Acetyl-CoA <=> CoA + Acetoacetyl-CoA (R00238, EC 2.3.1.9). Catalysed by acetyl-CoA C-acetyltransferase: Fsol_00484.
* Acetoacetyl-CoA => (R)-3-Hydroxybutanoyl-CoA. (R)-3-Hydroxybutanoyl-CoA + NADP+ <=> Acetoacetyl-CoA + NADPH + H+ (R01977, EC 1.1.1.36). Catalysed by acetoacetyl-CoA reductase: Fsol_00132.
* Propanoyl-CoA => (S)-Methylmalonyl-CoA. ATP + Propanoyl-CoA + HCO3- <=> ADP + Orthophosphate + (S)-Methylmalonyl-CoA (R01859, EC 6.4.1.3). Catalysed by propionyl-CoA carboxylase alpha subunit: Fsol_00195; propionyl-CoA carboxylase beta subunit: Fsol_00198.
* Glycine => L-Serine. 5,10-Methylenetetrahydrofolate + Glycine + H2O <=> Tetrahydrofolate + L-Serine (R00945, EC 2.1.2.1). Catalysed by glycine hydroxymethyltransferase: Fsol_00225.
* Glycine => Ammonia. Glycine + Tetrahydrofolate + NAD+ <=> 5,10-Methylenetetrahydrofolate + Ammonia + CO2 + NADH + H+ (R01221, EC 1.4.1.27). Catalysed by dihydrolipoyl dehydrogenase: Fsol_00215, Fsol_00635.
* L-Glutamate => L-Glutamine. ATP + L-Glutamate + Ammonia <=> ADP + Orthophosphate + L-Glutamine (R00253, EC 6.3.1.2). Catalysed by glutamine synthetase: Fsol_00504.

Compounds on the reference map, across all species:
Oxygen; CO2; Ammonia; Pyruvate; Acetyl-CoA; L-Glutamate; 2-Oxoglutarate; Hydrogen peroxide; Acetate; Oxaloacetate; Glycine; Succinate; Glyoxylate; L-Aspartate; Formate; L-Glutamine; L-Serine; Succinyl-CoA; Propanoyl-CoA; Glycerone phosphate; Butanoyl-CoA; (S)-Malate; Citrate; Glycolate; Hydroxypyruvate; 3-Phospho-D-glycerate; Oxalate; D-Glycerate; Glycolaldehyde; Isocitrate; Oxalyl-CoA; Acetoacetyl-CoA; cis-Aconitate; meso-Tartaric acid; 2-Phospho-D-glycerate; (S)-Methylmalonyl-CoA; Formyl-CoA; Crotonoyl-CoA; Pentanoyl-CoA; (R,R)-Tartaric acid; Dihydroxyfumarate; 2-Phosphoglycolate; 4-Hydroxy-2-oxoglutarate; 2-Hydroxy-3-oxopropanoate; D-Ribulose 1,5-bisphosphate; (R)-Methylmalonyl-CoA; Ethylene glycol; Mesaconate; 3-Ethylmalate; 3-Oxalomalate; 3-Propylmalate; Formyl phosphate; 2-Hydroxy-3-oxoadipate; 2-Hydroxy-3-oxosuccinate; trans-2,3-Epoxysuccinate; (R)-3-Hydroxybutanoyl-CoA; L-threo-3-Methylaspartate; L-Malyl-CoA; Iminoaspartate; L-erythro-3-Methylmalyl-CoA; 2-Methylfumaryl-CoA; N-Formylderivatives; (2S)-Ethylmalonyl-CoA; (2S)-Methylsuccinyl-CoA; D-erythro-3-Hydroxyaspartate; (2R)-Ethylmalonyl-CoA; D-Ribulose 1-phosphate

The pathway described above: Glyoxylate and dicarboxylate metabolism - Candidatus Fokinia solitaria
KEGG pathway fso00630
Class: Metabolism > Carbohydrate metabolism

Related pathways:
* Glycolysis / Gluconeogenesis; Citrate cycle (TCA cycle); Pentose phosphate pathway; Fatty acid degradation; Purine metabolism; Alanine, aspartate and glutamate metabolism; Glycine, serine and threonine metabolism; Cysteine and methionine metabolism; Pyruvate metabolism; Carbon fixation by Calvin cycle; Vitamin B6 metabolism; Nitrogen metabolism
